Organism: Magnetofaba australis IT-1. Proteins placed by automatic annotation (unreviewed entries).

Sub-pathway: CoA from (R)-pantothenate
Step 1 of 5: pantothenate kinase (EC 2.7.1.33). Genes: coaX (MAIT1_02954, A0A1Y2K6D7)
  (R)-pantothenate + ATP = (R)-4'-phosphopantothenate + ADP + H(+) [RHEA:16373]
Step 3 of 5: phosphopantothenoylcysteine decarboxylase (EC 4.1.1.36); phosphopantothenate--cysteine ligase (CTP) (EC 6.3.2.5). Genes: coaBC (MAIT1_00323, A0A1Y2K7U1)
  N-[(R)-4-phosphopantothenoyl]-L-cysteine + H(+) = (R)-4'-phosphopantetheine + CO2 [RHEA:16793]
  (R)-4'-phosphopantothenate + L-cysteine + CTP = N-[(R)-4-phosphopantothenoyl]-L-cysteine + CMP + diphosphate + H(+) [RHEA:19397]
Step 4 of 5: pantetheine-phosphate adenylyltransferase (EC 2.7.7.3). Genes: coaD (MAIT1_02924, A0A1Y2K5B7)
  (R)-4'-phosphopantetheine + ATP + H(+) = 3'-dephospho-CoA + diphosphate [RHEA:19801]
Step 5 of 5: dephospho-CoA kinase (EC 2.7.1.24). Genes: coaE (MAIT1_01015, A0A1Y2K3P9)
  3'-dephospho-CoA + ATP = ADP + CoA + H(+) [RHEA:18245]

Pathway: coenzyme A biosynthesis (cofactor biosynthesis) in Magnetofaba australis IT-1.
